UMP biosynthesis via salvage pathway in Nestor notabilis

Class: Pyrimidine metabolism. Proteins placed by automatic annotation (unreviewed entries).

Sub-pathway: UMP from uridine
Step 1 of 1: uridine/cytidine kinase (EC 2.7.1.48). Genes: N333_05063 (A0A091S7X9)
  uridine + ATP = UMP + ADP + H(+) [RHEA:16825]
  cytidine + ATP = CMP + ADP + H(+) [RHEA:24674]
Step 1 of 1: uridine/cytidine kinase (EC 2.7.1.48). Genes: N333_04075 (A0A091RR40)
  cytidine + ATP = CMP + ADP + H(+) [RHEA:24674]
  uridine + ATP = UMP + ADP + H(+) [RHEA:16825]

Sub-pathway: uracil from uridine (phosphorylase route)
Step 1 of 1: uridine phosphorylase (EC 2.4.2.3); pyrimidine-nucleoside phosphorylase (EC 2.4.2.2). Genes: N333_11310 (A0A091RPH7), N333_02298 (A0A091RZ71)
  uridine + phosphate = alpha-D-ribose 1-phosphate + uracil [RHEA:24388]
